L-arginine biosynthesis in Neisseria gonorrhoeae NCCP11945

Class: Amino-acid biosynthesis. Proteins placed by automatic annotation (unreviewed entries).

Sub-pathway: N(2)-acetyl-L-ornithine from L-glutamate
Step 1 of 4: amino-acid N-acetyltransferase (EC 2.3.1.1). Genes: argA (NGK_0035, B4RNV7)
  L-glutamate + acetyl-CoA = N-acetyl-L-glutamate + CoA + H(+) [RHEA:24292]
Step 1 of 4: amino-acid N-acetyltransferase (EC 2.3.1.1); glutamate N-acetyltransferase (EC 2.3.1.35). Genes: argJ (NGK_1981, B4RJD4)
  L-glutamate + acetyl-CoA = N-acetyl-L-glutamate + CoA + H(+) [RHEA:24292]
  N(2)-acetyl-L-ornithine + L-glutamate = N-acetyl-L-glutamate + L-ornithine [RHEA:15349]
Step 4 of 4: acetylornithine transaminase (EC 2.6.1.11). Genes: argD (NGK_1267, B4RMA7)
  N(2)-acetyl-L-ornithine + 2-oxoglutarate = N-acetyl-L-glutamate 5-semialdehyde + L-glutamate [RHEA:18049]

Sub-pathway: carbamoyl phosphate from bicarbonate
Step 1 of 1: carbamoyl-phosphate synthase (glutamine-hydrolyzing) (EC 6.3.5.5). Genes: carA (NGK_0067, B4RNY9)
  hydrogencarbonate + L-glutamine + 2 ATP + H2O = carbamoyl phosphate + L-glutamate + 2 ADP + phosphate + 2 H(+) [RHEA:18633]
  L-glutamine + H2O = L-glutamate + NH4(+) [RHEA:15889]

Sub-pathway: L-arginine from L-ornithine and carbamoyl phosphate
Step 1 of 3: ornithine carbamoyltransferase (EC 2.1.3.3). Genes: NGK_0277 (B4RJ16)
  carbamoyl phosphate + L-ornithine = L-citrulline + phosphate + H(+) [RHEA:19513]
Step 3 of 3: argininosuccinate lyase (EC 4.3.2.1). Genes: argH (NGK_0354, B4RJP4)
  2-(N(omega)-L-arginino)succinate = fumarate + L-arginine [RHEA:24020]
